A KEGG organism pathway
Organism: Serratia sarumanii (Prokaryotes > Bacteria > Enterobacteria > Serratia)
Projected from a reference pathway through KEGG orthologs, so not all of it need apply to this organism.
Only part of this genome's gene assignments is listed here.

[Reaction sequence 1]
1) L-Glutamate => L-Glutamyl-tRNA(Glu). tRNA(Glu) + L-Glutamate + ATP <=> L-Glutamyl-tRNA(Glu) + Diphosphate + AMP (R05578, EC 6.1.1.17). Catalysed by glutamyl-tRNA synthetase: gltX (SSARUM_003408).
2) L-Glutamyl-tRNA(Glu) => (S)-4-Amino-5-oxopentanoate. L-Glutamyl-tRNA(Glu) + NADPH + H+ <=> (S)-4-Amino-5-oxopentanoate + tRNA(Glu) + NADP+ (R04109, EC 1.2.1.70). Catalysed by glutamyl-tRNA reductase: hemA (SSARUM_001925).
3) (S)-4-Amino-5-oxopentanoate => 5-Aminolevulinate. 5-Aminolevulinate <=> (S)-4-Amino-5-oxopentanoate (R02272, EC 5.4.3.8). Catalysed by glutamate-1-semialdehyde 2,1-aminomutase: hemL (SSARUM_000711).
4) 5-Aminolevulinate => Porphobilinogen. 2 5-Aminolevulinate <=> Porphobilinogen + 2 H2O (R00036, EC 4.2.1.24). Catalysed by porphobilinogen synthase: hemB (SSARUM_000212).
5) Porphobilinogen => Hydroxymethylbilane. 4 Porphobilinogen + H2O <=> Hydroxymethylbilane + 4 Ammonia (R00084, EC 2.5.1.61). Catalysed by hydroxymethylbilane synthase: hemC (SSARUM_000142).
6) Hydroxymethylbilane => Uroporphyrinogen III. Hydroxymethylbilane <=> Uroporphyrinogen III + H2O (R03165, EC 4.2.1.75). Catalysed by uroporphyrinogen-III synthase: hemD (SSARUM_000141).
7) Uroporphyrinogen III => Coproporphyrinogen III. Uroporphyrinogen III <=> Coproporphyrinogen III + 4 CO2 (R03197, EC 4.1.1.37). Catalysed by uroporphyrinogen decarboxylase: hemE (SSARUM_000257).
8) Coproporphyrinogen III => Protoporphyrinogen IX. Coproporphyrinogen III + Oxygen <=> Protoporphyrinogen IX + 2 CO2 + 2 H2O (R03220, EC 1.3.3.3). Catalysed by coproporphyrinogen III oxidase: hemF (SSARUM_003451). Alternatively: Coproporphyrinogen III + 2 S-Adenosyl-L-methionine <=> Protoporphyrinogen IX + 2 CO2 + 2 L-Methionine + 2 5'-Deoxyadenosine (R06895, EC 1.3.98.3). Catalysed by oxygen-independent coproporphyrinogen III oxidase: hemN (SSARUM_004749).
9) Protoporphyrinogen IX => Protoporphyrin. Protoporphyrinogen IX + 3 Quinone <=> Protoporphyrin + 3 Hydroquinone (R09489, EC 1.3.5.3). Catalysed by menaquinone-dependent protoporphyrinogen oxidase: hemG (SSARUM_000222).
10) Protoporphyrin => Heme. Protoporphyrin + Fe2+ <=> Heme + 2 H+ (R00310, EC 4.98.1.1). Catalysed by protoporphyrin/coproporphyrin ferrochelatase: hemH (SSARUM_001042).

[Reaction sequence 2]
1) L-Glutamyl-tRNA(Glu) => (S)-4-Amino-5-oxopentanoate. Reaction R04109 (hemA), as in step 2 of reaction sequence 1.
2) (S)-4-Amino-5-oxopentanoate => 5-Aminolevulinate. Reaction R02272 (hemL), as in step 3 of reaction sequence 1.
3) 5-Aminolevulinate => Porphobilinogen. Reaction R00036 (hemB), as in step 4 of reaction sequence 1.
4) Porphobilinogen => Hydroxymethylbilane. Reaction R00084 (hemC), as in step 5 of reaction sequence 1.
5) Hydroxymethylbilane => Uroporphyrinogen III. Reaction R03165 (hemD), as in step 6 of reaction sequence 1.
6) Uroporphyrinogen III => Precorrin 2. 2 S-Adenosyl-L-methionine + Uroporphyrinogen III <=> 2 S-Adenosyl-L-homocysteine + Precorrin 2 (R03194, EC 2.1.1.107). Catalysed by uroporphyrin-III C-methyltransferase / precorrin-2 dehydrogenase / sirohydrochlorin ferrochelatase: cysG (SSARUM_000739), cysG (SSARUM_004459); uroporphyrin-III C-methyltransferase: hemX (SSARUM_000140).
7) Precorrin 2 => Sirohydrochlorin. Precorrin 2 + NAD+ <=> Sirohydrochlorin + NADH + H+ (R03947, EC 1.3.1.76). Catalysed by uroporphyrin-III C-methyltransferase / precorrin-2 dehydrogenase / sirohydrochlorin ferrochelatase: cysG.
8) Sirohydrochlorin => Siroheme. Siroheme + 2 H+ <=> Fe2+ + Sirohydrochlorin (R02864, EC 4.99.1.4). Catalysed by uroporphyrin-III C-methyltransferase / precorrin-2 dehydrogenase / sirohydrochlorin ferrochelatase: cysG.

[Further reactions]
Cob(II)yrinate a,c diamide => Adenosyl cobyrinate a,c diamide. 2 ATP + 2 Cob(II)yrinate a,c diamide + [Reduced NADPH---hemoprotein reductase] <=> 2 Triphosphate + 2 Adenosyl cobyrinate a,c diamide + [Oxidized NADPH---hemoprotein reductase] (R12184, EC 2.5.1.17). Catalysed by cob(I)alamin adenosyltransferase: cobO (SSARUM_002585).
Coproporphyrin III => Fe-coproporphyrin III. Fe-coproporphyrin III + 2 H+ <=> Coproporphyrin III + Fe2+ (R11329, EC 4.99.1.9). Catalysed by protoporphyrin/coproporphyrin ferrochelatase: hemH.
Glycine => 5-Aminolevulinate. Succinyl-CoA + Glycine <=> 5-Aminolevulinate + CoA + CO2 (R00830, EC 2.3.1.37). Catalysed by 5-aminolevulinate synthase: hemA (SSARUM_001751).
Cob(I)yrinate a,c diamide => Adenosyl cobyrinate a,c diamide. Cob(I)yrinate a,c diamide + ATP <=> Adenosyl cobyrinate a,c diamide + Triphosphate (R05220, EC 2.5.1.17). Catalysed by cob(I)alamin adenosyltransferase: cobO.
Uroporphyrinogen I => Coproporphyrinogen I. Uroporphyrinogen I <=> Coproporphyrinogen I + 4 CO2 (R04972, EC 4.1.1.37). Catalysed by uroporphyrinogen decarboxylase: hemE.
Fe2+ => Fe3+. Oxygen + 4 Fe2+ + 4 H+ <=> 4 Fe3+ + 2 H2O (R00078, EC 1.16.3.1). Catalysed by bacterioferritin: bfr (SSARUM_004411).
Heme => Heme O. Heme + H2O + trans,trans-Farnesyl diphosphate <=> Heme O + Diphosphate (R07411, EC 2.5.1.141). Catalysed by heme o synthase: cyoE (SSARUM_000971).
Cob(I)alamin => Cobamide coenzyme. ATP + Cob(I)alamin <=> Triphosphate + Cobamide coenzyme (R01492, EC 2.5.1.17). Catalysed by cob(I)alamin adenosyltransferase: cobO.
Cobinamide => Adenosyl cobinamide. ATP + Cobinamide <=> Triphosphate + Adenosyl cobinamide (R07268, EC 2.5.1.17). Catalysed by cob(I)alamin adenosyltransferase: cobO.

Name of this pathway: Porphyrin metabolism - Serratia sarumanii
KEGG pathway ssar00860
Class: Metabolism > Metabolism of cofactors and vitamins

[Modules complete in this genome]
Heme biosynthesis, plants and bacteria, glutamate => heme (M00121)
Siroheme biosynthesis, glutamyl-tRNA => siroheme (M00846)
